EMBL GEMs Lactobacillus parafarraginis DSM 18390 JCM 14109: Glyoxylate and dicarboxylate metabolism
Organism: Lactobacillus parafarraginis DSM 18390 JCM 14109
4 reactions and 3 genes.
The model file names no subsystems; reactions are grouped by the subsystem or pathway that their identifiers have in BiGG, VMH, KEGG or MetaCyc, so a group may be only a fragment of its pathway.

- Glycolate + O2 → Glyoxylate + Hydrogen peroxide in the cytosol. Glycolate oxidase (EC 1.1.3.15), encoded by WP_054736057.1.
- Glyoxylate + H2O + NAD+ → 2 H+ + NADH + Oxalate in the cytosol. Glyoxylate oxidase, encoded by WP_054734025.1.
- Glyoxylate + L-Serine ⇌ Glycine + Hydroxypyruvate in the cytosol. Serine-glyoxilate aminotransferase (EC 2.6.1.45), no gene assigned.
- Glycine + H2O + O2 → Glyoxylate + Hydrogen peroxide + Ammonium in the cytosol. Glycine oxidase (EC 1.4.3.19, 1.4.3.3), encoded by WP_054735832.1.